cholesterol degradation to androstenedione II (cholesterol dehydrogenase) in Enterocloster clostridioformis
Subsystem of YL32 (AGStecher/OMM12-Resource), a genome-scale metabolic model of Enterocloster clostridioformis. It holds 41 reactions and 3 genes.

1. Succinyl-CoA:acetyl-CoA C-acyltransferase (rxn00598_c0), EC 2.3.1.9, 2.3.1.16
   CoA + 3-Oxoadipyl-CoA -> Acetyl-CoA + Succinyl-CoA  (cytosol)
   Genes: QQQ98115_1

2. acetyl-CoA:propanoyl-CoA 2-C-acetyltransferase (rxn00676_c0), EC 2.3.1.9, 2.3.1.16
   Acetyl-CoA + Propionyl-CoA <-> CoA + 2-Methylacetoacetyl-CoA  (cytosol)
   Genes: QQQ98115_1

3. butanoyl-CoA:acetyl-CoA C-butanoyltransferase (rxn00874_c0), EC 2.3.1.9, 2.3.1.16
   Acetyl-CoA + Butyryl-CoA <-> CoA + 3-Oxohexanoyl-CoA  (cytosol)
   Genes: QQQ98115_1

4. (S)-Hydroxyhexanoyl-CoA:NAD+ oxidoreductase (rxn03249_c0), EC 1.1.1.35
   NAD + (S)-Hydroxyhexanoyl-CoA <-> H+ + NADH + 3-Oxohexanoyl-CoA  (cytosol)
   Genes: QQQ98114_1 or QQR01418_1

5. Octanoyl-CoA:acetyl-CoA C-acyltransferase (rxn02680_c0), EC 2.3.1.9, 2.3.1.16
   Acetyl-CoA + Octanoyl-CoA <-> CoA + 3-Oxodecanoyl-CoA  (cytosol)
   Genes: QQQ98115_1

6. (S)-Hydroxydecanoyl-CoA:NAD+ oxidoreductase (rxn03244_c0), EC 1.1.1.35
   NAD + (S)-Hydroxydecanoyl-CoA <-> H+ + NADH + 3-Oxodecanoyl-CoA  (cytosol)
   Genes: QQQ98114_1 or QQR01418_1

7. myristoyl-CoA:acetylCoA C-myristoyltransferase (rxn02804_c0), EC 2.3.1.9, 2.3.1.16
   Acetyl-CoA + Myristoyl-CoA <-> CoA + 3-Oxopalmitoyl-CoA  (cytosol)
   Genes: QQQ98115_1

8. (S)-3-Hydroxyhexadecanoyl-CoA:NAD+ oxidoreductase (rxn03239_c0), EC 1.1.1.35
   NAD + (S)-3-Hydroxyhexadecanoyl-CoA <-> H+ + NADH + 3-Oxopalmitoyl-CoA  (cytosol)
   Genes: QQQ98114_1 or QQR01418_1

9. Decanoyl-CoA:acetyl-CoA C-acyltransferase (rxn03243_c0), EC 2.3.1.9, 2.3.1.16
   Acetyl-CoA + Decanoyl-CoA <-> CoA + 3-Oxododecanoyl-CoA  (cytosol)
   Genes: QQQ98115_1

10. (S)-3-Hydroxydodecanoyl-CoA:NAD+ oxidoreductase (rxn03242_c0), EC 1.1.1.35
   NAD + (S)-3-Hydroxydodecanoyl-CoA <-> H+ + NADH + 3-Oxododecanoyl-CoA  (cytosol)
   Genes: QQQ98114_1 or QQR01418_1

11. Hexanoyl-CoA:acetyl-CoA C-acyltransferase (rxn03248_c0), EC 2.3.1.9, 2.3.1.16
   Acetyl-CoA + Hexanoyl-CoA <-> CoA + 3-Oxooctanoyl-CoA  (cytosol)
   Genes: QQQ98115_1

12. (S)-Hydroxyoctanoyl-CoA:NAD+ oxidoreductase (rxn03246_c0), EC 1.1.1.35
   NAD + (S)-Hydroxyoctanoyl-CoA <-> H+ + NADH + 3-Oxooctanoyl-CoA  (cytosol)
   Genes: QQQ98114_1 or QQR01418_1

13. rxn03796 (rxn03796_c0), EC 2.3.1.9, 2.3.1.16
   CoA + Benzoyl acetyl-CoA <-> H+ + Acetyl-CoA + Benzoyl-CoA  (cytosol)
   Genes: QQQ98115_1

14. Acyl-CoA:acetyl-CoA C-acyltransferase (rxn05831_c0), EC 2.3.1.9, 2.3.1.16
   Acetyl-CoA + Acyl-CoA <-> CoA + 3-Oxoacyl-CoA  (cytosol)
   Genes: QQQ98115_1

15. (3S)-3-Hydroxyacyl-CoA:NAD+ oxidoreductase (rxn06037_c0), EC 1.1.1.35
   NAD + (S)-3-Hydroxyacyl-CoA <-> H+ + NADH + 3-Oxoacyl-CoA  (cytosol)
   Genes: QQQ98114_1 or QQR01418_1

16. Lauroyl-CoA:acetyl-CoA C-acyltransferase (rxn06510_c0), EC 2.3.1.9, 2.3.1.16
   Acetyl-CoA + Lauroyl-CoA <-> CoA + 3-Oxotetradecanoyl-CoA  (cytosol)
   Genes: QQQ98115_1

17. (S)-3-Hydroxytetradecanoyl-CoA:NAD+ oxidoreductase (rxn06777_c0), EC 1.1.1.35
   H+ + NADH + 3-Oxotetradecanoyl-CoA -> NAD + (S)-3-Hydroxytetradecanoyl-CoA  (cytosol)
   Genes: QQQ98114_1 or QQR01418_1

18. rxn07681 (rxn07681_c0), EC 2.3.1.9, 2.3.1.16
   Acetyl-CoA + OPC6-CoA <-> CoA + 3-Oxo-OPC8-CoA  (cytosol)
   Genes: QQQ98115_1

19. rxn07680 (rxn07680_c0), EC 1.1.1.35
   NAD + 3-Hydroxy-OPC8-CoA <-> H+ + NADH + 3-Oxo-OPC8-CoA  (cytosol)
   Genes: QQQ98114_1 or QQR01418_1

20. rxn07685 (rxn07685_c0), EC 2.3.1.9, 2.3.1.16
   Acetyl-CoA + OPC4-CoA <-> CoA + 3-Oxo-OPC6-CoA  (cytosol)
   Genes: QQQ98115_1

21. rxn07684 (rxn07684_c0), EC 1.1.1.35
   NAD + 3-Hydroxy-OPC6-CoA <-> H+ + NADH + 3-Oxo-OPC6-CoA  (cytosol)
   Genes: QQQ98114_1 or QQR01418_1

22. rxn07689 (rxn07689_c0), EC 2.3.1.9, 2.3.1.16
   Acetyl-CoA + (+)-7-Isojasmonic acid CoA <-> CoA + 3-Oxo-OPC4-CoA  (cytosol)
   Genes: QQQ98115_1

23. rxn07688 (rxn07688_c0), EC 1.1.1.35
   NAD + 3-Hydroxy-OPC4-CoA <-> H+ + NADH + 3-Oxo-OPC4-CoA  (cytosol)
   Genes: QQQ98114_1 or QQR01418_1

24. rxn07727 (rxn07727_c0), EC 2.3.1.9, 2.3.1.16
   Acetyl-CoA + (4Z,7Z,10Z,13Z,16Z,19Z)-Docosahexaenoyl-CoA <-> CoA + (6Z,9Z,12Z,15Z,18Z,21Z)-3-Oxotetracosahexa-6,9,12,15,18,21-enoyl-CoA  (cytosol)
   Genes: QQQ98115_1

25. rxn07743 (rxn07743_c0), EC 2.3.1.9, 2.3.1.16
   Acetyl-CoA + (4Z,7Z,10Z,13Z,16Z)-Docosapentaenoyl-CoA <-> CoA + (6Z,9Z,12Z,15Z,18Z)-3-Oxotetracosapenta-6,9,12,15,18-enoyl-CoA  (cytosol)
   Genes: QQQ98115_1

26. 7-methyl-3-oxo-6-octenoyl-CoA:acetyl-CoA C-acyltransferase (rxn07880_c0), EC 2.3.1.9, 2.3.1.16
   CoA + 7-Methyl-3-oxo-6-octenoyl-CoA <-> Acetyl-CoA + 5-Methylhex-4-enoyl-CoA  (cytosol)
   Genes: QQQ98115_1

27. 3-methylcrotonyl-CoA:acetyl-CoA C-acyltransferase (rxn07884_c0), EC 2.3.1.9, 2.3.1.16
   CoA + 5-Methyl-3-oxo-4-hexenoyl-CoA <-> H+ + Acetyl-CoA + Dimethylacryloyl-CoA  (cytosol)
   Genes: QQQ98115_1

28. (S)-3-Hydroxybutanoyl-CoA:NAD+ oxidoreductase (rxn01451_c0), EC 1.1.1.35
   NAD + (S)-3-Hydroxybutyryl-CoA <-> H+ + NADH + Acetoacetyl-CoA  (cytosol)
   Genes: QQQ98114_1 or QQR01418_1

29. 3alpha,7alpha,24-trihydroxy-5beta-cholestanoyl-CoA:NAD+ oxidoreductase (rxn03287_c0), EC 1.1.1.35
   NAD + 3alpha,7alpha,24-Trihydroxy-5beta-cholestanoyl-CoA <-> H+ + NADH + 3alpha,7alpha-Dihydroxy-5beta-24-oxocholestanoyl-CoA  (cytosol)
   Genes: QQQ98114_1 or QQR01418_1

30. acetyl-CoA C-acyltransferase, putative / 3-ketoacyl-CoA thiolase, putative (rxn03288_c0), EC 2.3.1.9, 2.3.1.16
   CoA + 3alpha,7alpha-Dihydroxy-5beta-24-oxocholestanoyl-CoA -> Propionyl-CoA + Chenodeoxyglycocholoyl-CoA  (cytosol)
   Genes: QQQ98115_1

31. 3alpha,7alpha,12alpha-trihydroxy-5beta-cholanoyl-CoA:propanoyl-CoA C-acyltransferase (rxn02639_c0), EC 2.3.1.176, 2.3.1.154
   Propionyl-CoA + Choloyl-CoA <-> CoA + 3alpha,7alpha,12alpha-Trihydroxy-5beta-24-oxocholestanoyl-CoA  (cytosol)

32. 3alpha,7alpha,12alpha,24-tetrahydroxy-5beta-cholestanoyl-CoA:NAD+ oxidoreductase (rxn03289_c0), EC 1.1.1.35
   NAD + 3alpha,7alpha,12alpha,24-Tetrahydroxy-5beta-cholestanoyl-CoA <-> H+ + NADH + 3alpha,7alpha,12alpha-Trihydroxy-5beta-24-oxocholestanoyl-CoA  (cytosol)
   Genes: QQQ98114_1 or QQR01418_1

33. 3alpha,7alpha,12alpha,24-tetrahydroxy-5beta-cholestanoyl-CoA:NAD+ oxidoreductase (rxn15495_c0), EC 1.1.1.35
   NAD + (24R,25R)-3alpha,7alpha,12alpha,24-Tetrahydroxy-5beta-cholestan-26- oyl-CoA <-> H+ + NADH + 3alpha,7alpha,12alpha-Trihydroxy-5beta-24-oxocholestanoyl-CoA  (cytosol)
   Genes: QQQ98114_1 or QQR01418_1

34. 4,8,12-Trimethyltridecanoyl-CoA:propanoyl-CoA C2-4,8,12-trimethyltridecanoyltransferase (rxn03636_c0), EC 2.3.1.176, 2.3.1.154
   Propionyl-CoA + 4,8,12-Trimethyltridecanoyl-CoA <-> CoA + 3-Oxopristanoyl-CoA  (cytosol)

35. Propanoyl-CoA:acetyl-CoA C-acyltransferase (rxn14138_c0), EC 2.3.1.176, 2.3.1.154
   Propionyl-CoA + Chenodeoxycholoyl-CoA <-> CoA + 3alpha,7alpha-Dihydroxy-5beta-24-oxocholestanoyl-CoA  (cytosol)

36. (3S)-3-Hydroxyacyl-CoA:NAD+ oxidoreductase (rxn03860_c0), EC 1.1.1.35
   NAD + (Hydroxymethylphenyl)succinyl-CoA <-> H+ + NADH + Benzoylsuccinyl-CoA  (cytosol)
   Genes: QQQ98114_1 or QQR01418_1

37. (S)-3-hydroxyacyl-CoA:NAD+ oxidoreductase (rxn04750_c0), EC 1.1.1.35
   H+ + NADH + 3-Oxoadipyl-CoA -> NAD + (3S)-3-Hydroxyadipyl-CoA  (cytosol)
   Genes: QQQ98114_1 or QQR01418_1

38. 3-hydroxy-5-methylhex-4-enoyl-CoA:NAD+ oxidoreductase (rxn07883_c0), EC 1.1.1.35
   NAD + 3-Hydroxy-5-methylhex-4-enoyl-CoA <-> H+ + NADH + 5-Methyl-3-oxo-4-hexenoyl-CoA  (cytosol)
   Genes: QQQ98114_1 or QQR01418_1

39. 3-hydroxyacyl-CoA dehydrogenase (3-oxooctadecanoyl-CoA) (rxn08700_c0), EC 1.1.1.35
   NAD + (S)-3-Hydroxyoctadecanoyl-CoA -> H+ + NADH + 3-Oxostearoyl-CoA  (cytosol)
   Genes: QQQ98114_1 or QQR01418_1

40. 3-ketoacyl-CoA thiolase (rxn08767_c0), EC 2.3.1.9, 2.3.1.16
   CoA + 3-Oxostearoyl-CoA -> H+ + Acetyl-CoA + Palmitoyl-CoA  (cytosol)
   Genes: QQQ98115_1

41. 3-Hydroxy-2-methylpropanoate:NAD+ oxidoreductase (rxn15510_c0), EC 1.1.1.35
   NAD + (2R)-3-hydroxy-2-methylpropanoate <-> H+ + NADH + (2S)-2-methyl-3-oxopropanoate  (cytosol)
   Genes: QQQ98114_1 or QQR01418_1

Genes: QQQ98115_1, QQQ98114_1, QQR01418_1